EMBL GEMs Pelobacter propionicus DSM 2379: Alternate Carbon Metabolism
Organism: Pelobacter propionicus DSM 2379
55 reactions and 60 genes.
The model file names no subsystems; reactions are grouped by the subsystem or pathway that their identifiers have in BiGG, VMH, KEGG or MetaCyc, so a group may be only a fragment of its pathway.

1. Arabinose-5-phosphate isomerase (A5PISO), EC 5.3.1.13
   D-Ribulose 5-phosphate <-> D-Arabinose 5-phosphate  (cytosol)
   Genes: WP_011734904.1

2. Acetaldehyde:ferredoxin oxidoreductase (ACAFDOR)
   Acetaldehyde + H2O + Ferredoxin (oxidized form 4:2) -> Acetate + 3 H+ + Ferredoxin (reduced form 4:2)  (cytosol)
   Genes: WP_011734827.1

3. Butyraldehyde:ferredoxin oxidoreductase (BUTAFDOR)
   Butanal + H2O + Ferredoxin (oxidized form 4:2) <-> Butyrate (n-C4:0) + 3 H+ + Ferredoxin (reduced form 4:2)  (cytosol)
   Genes: WP_011734827.1

4. N-acetylmuramate 6-phosphate hydrolase (ACM6PH), EC 4.2.1.126
   N-acetylmuramate 6-phosphate + H2O -> N-Acetyl-D-glucosamine 6-phosphate + D-Lactate  (cytosol)

5. N-acetylmannosamine 6-phosphate epimerase (AMANAPEr), EC 5.1.3.9
   N-Acetyl-D-mannosamine 6-phosphate <-> N-Acetyl-D-glucosamine 6-phosphate  (cytosol)

6. Alcohol dehydrogenase (methanol) (ALCD1), EC 1.1.1.244
   Methanol + NAD+ <-> Formaldehyde + H+ + NADH  (cytosol)
   Genes: WP_011735807.1

7. Alcohol dehydrogenase (glycerol) (ALCD19), EC 1.1.1.72
   D-Glyceraldehyde + H+ + NADH <-> Glycerol + NAD+  (cytosol)
   Genes: WP_011734826.1

8. Alcohol dehydrogenase (butanol) (ALCD4), EC 1.1.1, 1.1.1.-
   NAD+ + Butanol <-> Butanal + H+ + NADH  (cytosol)
   Genes: WP_011734698.1 or WP_011734826.1

9. Aldehyde dehydrogenase (acetaldehyde, NAD) (ALDD2x), EC 1.2.1.5
   Acetaldehyde + H2O + NAD+ -> Acetate + 2 H+ + NADH  (cytosol)
   Genes: WP_011736013.1

10. N-acetyl-D-mannosamine kinase (AMANK), EC 2.7.1.60
   N-Acetyl-D-mannosamine + ATP -> N-Acetyl-D-mannosamine 6-phosphate + ADP + H+  (cytosol)
   Genes: WP_011734911.1

11. L-fucose isomerase (ARABDI), EC 5.3.1.3
   D Arabinose <-> D-Ribulose  (cytosol)
   Genes: WP_011734993.1

12. 3,5-cyclic-nucleotide phosphodiesterase (CDGUNPD)
   H2O + Cyclic diguanosine monophosphate -> H+ + 5-Phosphoguanylyl(3->5)guanosine  (cytosol)
   Genes: WP_011733751.1 or WP_011734264.1 or WP_011734447.1 or WP_011735287.1 or WP_011735317.1 or WP_011735517.1 or WP_011736574.1 or WP_011736879.1 or WP_011737287.1 or WP_011737302.1 or WP_083761166.1 or WP_083761278.1

13. Fructose-1-phosphate kinase (FRUK), EC 2.7.1.56
   ATP + D-Fructose 1-phosphate -> ADP + D-Fructose 1,6-bisphosphate + H+  (cytosol)

14. Glycerol-3-phosphate dehydrogenase (NADP) (G3PD2), EC 1.1.1.94
   Glycerol 3-phosphate + NADP+ <-> Dihydroxyacetone phosphate + H+ + NADPH  (cytosol)
   Genes: WP_011733963.1

15. Alkaline phosphatase (ALKP), EC 3.1.3.2
   Dihydroxyacetone phosphate + H2O -> Dihydroxyacetone + Phosphate  (cytosol)
   Genes: WP_011735285.1

16. Hydroxypyruvate reductase (NADH) (HPYRRx), EC 1.1.1.81
   H+ + Hydroxypyruvate + NADH -> (R)-Glycerate + NAD+  (cytosol)
   Genes: WP_011735870.1 or WP_011736035.1 or WP_011736784.1

17. Hydroxypyruvate reductase (NADPH) (HPYRRy), EC 1.1.1.81
   H+ + Hydroxypyruvate + NADPH -> (R)-Glycerate + NADP+  (cytosol)
   Genes: WP_011735870.1

18. Ketoinositol reductase (INOSR)
   Myo-Inositol + NADP+ <-> H+ + NADPH + 2-Inosose  (cytosol)

19. Lactaldehyde dehydrogenase (LCADi), EC 1.2.1.22
   H2O + L-Lactaldehyde + NAD+ -> 2 H+ + L-Lactate + NADH  (cytosol)
   Genes: WP_011734698.1

20. Phenylacetate-CoA ligase (PACCOAL), EC 6.2.1.30
   ATP + CoA + Phenylacetic acid -> AMP + Phenylacetyl-CoA + Diphosphate  (cytosol)
   Genes: WP_011735451.1 or WP_011735560.1 or WP_041532681.1

21. Phosphoglycolate phosphatase (PGLYCP), EC 3.1.3.18
   2-Phosphoglycolate + H2O -> Glycolate + Phosphate  (cytosol)
   Genes: WP_011735111.1 or WP_011736766.1 or WP_011737015.1

22. Glycolate oxidase (GLYCTO3)
   Glycolate + Menaquinone 8 -> Glyoxylate + Menaquinol 8  (cytosol)
   Genes: WP_011734470.1 and WP_011737064.1

23. Phosphomannomutase (PMANM), EC 5.4.2.8
   D-Mannose 1-phosphate <-> D-Mannose 6-phosphate  (cytosol)
   Genes: WP_011735891.1 or WP_011737227.1

24. Mannose-6-phosphate isomerase (MAN6PI), EC 5.3.1.8
   D-Mannose 6-phosphate <-> D-Fructose 6-phosphate  (cytosol)
   Genes: WP_011733983.1 or WP_011735970.1 or WP_011736694.1

25. Propanal:ferredoxin oxidoreductase (PPAAFDOR)
   H2O + Propanal + Ferredoxin (oxidized form 4:2) -> 3 H+ + Propionate (n-C3:0) + Ferredoxin (reduced form 4:2)  (cytosol)
   Genes: WP_011734827.1

26. Acetate-CoA ligase (ADP-forming) (ACCOAL), EC 6.2.1.13
   ATP + CoA + Propionate (n-C3:0) -> ADP + Phosphate + Propanoyl-CoA  (cytosol)

27. 2-methylcitrate synthase (MCITS), EC 2.3.3.5
   H2O + Oxaloacetate + Propanoyl-CoA -> 2-Methylcitrate + CoA + H+  (cytosol)
   Genes: WP_011735060.1

28. 2-methylcitrate dehydratase (MCITD), EC 4.2.1.79
   2-Methylcitrate -> Cis-2-Methylaconitate + H2O  (cytosol)

29. 2-methylisocitrate dehydratase (MICITDr), EC 4.2.1.99
   Cis-2-Methylaconitate + H2O <-> Methylisocitrate  (cytosol)
   Genes: WP_011735582.1

30. Methylisocitrate lyase (MCITL2), EC 4.1.3.30
   Methylisocitrate <-> Pyruvate + Succinate  (cytosol)
   Genes: WP_011736036.1

31. Propanoyl-CoA: succinate CoA-transferase (PPCSCT), EC 2.8.3.1
   Propanoyl-CoA + Succinate -> Propionate (n-C3:0) + Succinyl-CoA  (cytosol)
   Genes: WP_011734234.1

32. Propionate kinase (PPAKr), EC 2.7.2.15
   ADP + Propanoyl phosphate <-> ATP + Propionate (n-C3:0)  (cytosol)
   Genes: WP_011734552.1

33. Methylmalonyl-CoA mutase (MMM)
   Succinyl-CoA -> (S)-Methylmalonyl-CoA  (cytosol)
   Genes: WP_011735207.1

34. Methylmalonyl-CoA epimerase (MME), EC 5.1.99.1
   (R)-Methylmalonyl-CoA <-> (S)-Methylmalonyl-CoA  (cytosol)
   Genes: WP_011734467.1

35. Methylmalonyl-CoA mutase (MMM2), EC 5.4.99.2
   Succinyl-CoA -> (R)-Methylmalonyl-CoA  (cytosol)
   Genes: WP_011735207.1 or (WP_011734336.1 and WP_011734468.1)

36. Phosphate acetyltransferase (PTA2), EC 2.3.1.8
   Phosphate + Propanoyl-CoA -> CoA + Propanoyl phosphate  (cytosol)
   Genes: WP_011735212.1

37. Phosphopentomutase (PPM), EC 5.4.2, 5.4.2.2, 5.4.2.7
   Alpha-D-Ribose 1-phosphate <-> Alpha-D-Ribose 5-phosphate  (cytosol)
   Genes: WP_011735891.1 or WP_011737227.1

38. UDPglucose 4-epimerase (UDPG4E), EC 5.1.3.2
   UDPglucose <-> UDPgalactose  (cytosol)
   Genes: WP_011736806.1 or WP_011737156.1 or WP_011737194.1

39. UDPglucose--hexose-1-phosphate uridylyltransferase (UGLT), EC 2.7.7.12
   Alpha-D-Galactose 1-phosphate + UDPglucose <-> D-Glucose 1-phosphate + UDPgalactose  (cytosol)
   Genes: WP_011733981.1

40. Phosphoglucomutase (PGMT), EC 5.4.2.5
   D-Glucose 1-phosphate <-> D-Glucose 6-phosphate  (cytosol)
   Genes: WP_011735638.1 or WP_011735891.1 or WP_011736721.1 or WP_011736766.1 or WP_011737227.1

41. Alpha,alpha-trehalose-phosphate synthase (UDP-forming) (TRE6PS), EC 2.4.1.15
   D-Glucose 6-phosphate + UDPglucose -> H+ + Alpha,alpha'-Trehalose 6-phosphate + UDP  (cytosol)
   Genes: WP_011737081.1

42. Trehalose-phosphatase (TRE6PP), EC 3.1.3.12
   H2O + Alpha,alpha'-Trehalose 6-phosphate -> Phosphate + Trehalose  (cytosol)
   Genes: WP_011737080.1

43. Maltose trehalose isomerase (MTI), EC 5.4.99.16
   Trehalose <-> Maltose  (cytosol)
   Genes: WP_011737073.1

44. Amylomaltase (maltotriose) (AMALT1), EC 2.4.1.25
   Maltose + Maltotriose -> D-Glucose + Maltotetraose  (cytosol)
   Genes: WP_011735627.1

45. Amylomaltase (maltotetraose) (AMALT2), EC 2.4.1.25
   Maltose + Maltotetraose -> D-Glucose + Maltopentaose  (cytosol)
   Genes: WP_011735627.1

46. Amylomaltase (maltopentaose) (AMALT3), EC 2.4.1.25
   Maltose + Maltopentaose -> D-Glucose + Maltohexaose  (cytosol)
   Genes: WP_011735627.1

47. Amylomaltase (maltohexaose) (AMALT4), EC 2.4.1.25
   Maltose + Maltohexaose -> D-Glucose + Maltoheptaose  (cytosol)
   Genes: WP_011735627.1

48. Maltooligosyltrehalose synthase (maltoheptaose) (MOTS4)
   Maltoheptaose -> Maltopentaosyltrehalose  (cytosol)
   Genes: WP_011737077.1

49. Maltooligosyltrehalose trehalohydrolase (maltopentaosyltrehalose) (MOTH4)
   H2O + Maltopentaosyltrehalose -> Maltopentaose + Trehalose  (cytosol)
   Genes: WP_011737079.1

50. Maltooligosyltrehalose synthase (maltopentaose) (MOTS2)
   Maltopentaose -> Maltotriosyltrehalose  (cytosol)
   Genes: WP_011737077.1

51. Maltooligosyltrehalose trehalohydrolase (maltotriosyltrehalose) (MOTH2)
   H2O + Maltotriosyltrehalose -> Maltotriose + Trehalose  (cytosol)
   Genes: WP_011737079.1

52. Maltooligosyltrehalose synthase (maltohexaose) (MOTS3)
   Maltohexaose -> Maltotetraosyltrehalose  (cytosol)
   Genes: WP_011737077.1

53. Maltooligosyltrehalose trehalohydrolase (maltotetraosyltrehalose) (MOTH3)
   H2O + Maltotetraosyltrehalose -> Maltotetraose + Trehalose  (cytosol)
   Genes: WP_011737079.1

54. Maltooligosyltrehalose synthase (maltotetraose) (MOTS1)
   Maltotetraose -> Maltosyltrehalose  (cytosol)
   Genes: WP_011737077.1

55. Maltooligosyltrehalose trehalohydrolase (maltosyltrehalose) (MOTH1)
   H2O + Maltosyltrehalose -> Maltose + Trehalose  (cytosol)
   Genes: WP_011737079.1